Cell cycle organisation > germline development > embryogenesis > regulatory factor (GEX1)
Setaria viridis, MapMan bin assignment (PLAZA 5.0)

Identifier: 13.7.4.1
Parent bin: Cell cycle organisation > germline development > embryogenesis

Genes assigned to this bin (4):
- LOC117861310 (protein GAMETE EXPRESSED 1)
- LOC117844540 (protein GAMETE EXPRESSED 1)
- LOC117844508 (protein GAMETE EXPRESSED 1)
- LOC117843683 (protein GAMETE EXPRESSED 1)
